Organism: Cucumis sativus. Proteins placed by automatic annotation (unreviewed entries).

Sub-pathway: alpha-D-mannose 1-phosphate from D-fructose 6-phosphate
Step 1 of 2: mannose-6-phosphate isomerase (EC 5.3.1.8). Genes: Csa_5G167200 (A0A0A0KL16), Csa_3G300600 (A0A0A0L9Y1)
  D-mannose 6-phosphate = D-fructose 6-phosphate [RHEA:12356]
Step 2 of 2: phosphomannomutase (EC 5.4.2.8). Genes: Csa_5G011690 (A0A0A0KL69)
  alpha-D-mannose 1-phosphate = D-mannose 6-phosphate [RHEA:11140]

Not placed at a step:
Other members. Genes: Csa_6G008750 (A0A0A0KA78)

Pathway: GDP-alpha-D-mannose biosynthesis (nucleotide-sugar biosynthesis) in Cucumis sativus.
